Poly-(R)-3-hydroxybutanoate biosynthesis in Defluviicoccus vanus

Class: Biopolymer metabolism. Proteins placed by automatic annotation (unreviewed entries).

Other members. Genes: HQ394_11750 (A0A7H1N2D5), phaC (HQ394_11755, A0A7H1N2D6)
